One subsystem of Path2Models BMID000000140992, a genome-scale metabolic model of Haliangium ochraceum (strain DSM 14365 / JCM 11303 / SMP-2): 16 reactions and 29 genes.
The model assigns no subsystems; reactions are grouped by the KEGG pathway of their KEGG reaction, so a group may be only a fragment of its pathway. Arrows are two-way because the pipeline did not curate directions.

1. (S)-3-Hydroxybutanoyl-CoA hydro-lyase, EC 4.2.1.-, 4.2.1.116, 4.2.1.17, 4.2.1.55
   H2O + crotonoyl-CoA(4-) ⇌ (S)-3-hydroxybutanoyl-CoA(4-)  (intracellular)
   Genes: Hoch_0473 or Hoch_1658 or Hoch_1660 or Hoch_3456 or MetaCyc_GI43_483_MONOMER or MetaCyc_GI43_1181_MONOMER or MetaCyc_GI43_1193_MONOMER or MetaCyc_GI43_1667_MONOMER or MetaCyc_GI43_3613_MONOMER or MetaCyc_GI43_3802_MONOMER or MetaCyc_GI43_4639_MONOMER or MetaCyc_GI43_4820_MONOMER or MetaCyc_GI43_4923_MONOMER or MetaCyc_GI43_5233_MONOMER or MetaCyc_GI43_5533_MONOMER or MetaCyc_GI43_6519_MONOMER

2. 4-Nitrophenyl phosphate phosphohydrolase, EC 3.1.3.1, 3.1.3.2, 3.1.3.41
   H2O + 4-nitrophenyl phosphate ⇌ H(+) + 4-nitrophenolate + phosphate  (intracellular)
   Genes: Hoch_1243 or Hoch_3815 or Hoch_5492

3. Parathion,reduced-flavoprotein:oxygen oxidoreductase, EC 1.14.14.1
   H2O + an oxidized flavoprotein + paraoxon + sulfur ⇌ a reduced flavoprotein + parathion + dioxygen  (intracellular)
   Genes: Hoch_2584

4. R05265, EC 1.14.-.-
   3 H(+) + 2-hydroxy-4-nitrophenolate + dioxygen ⇌ nitrite + H2O + benzene-1,2,4-triol  (intracellular)
   Genes: Hoch_2513

5. nitrobenzene 1,2-dioxygenase, EC 1.14.-.-
   H(+) + dioxygen + nitrobenzene ⇌ nitrite + catechol  (intracellular)
   Genes: Hoch_2513

6. Anthranilate,NADH:oxygen oxidoreductase (1,2-hydroxylating, deaminating, decarboxylating), EC 1.14.12.1
   3 H(+) + NADH(2-) + anthranilate + dioxygen ⇌ CO(2) + NH4(+) + catechol + NAD(+)  (intracellular)
   Genes: Hoch_5508

7. Anthranilate,NADPH:oxygen oxidoreductase (1,2-hydroxylating, deaminating, decarboxylating), EC 1.14.12.1
   3 H(+) + anthranilate + dioxygen + NADPH ⇌ CO(2) + NH4(+) + catechol + NADP(+)  (intracellular)
   Genes: Hoch_5508

8. aniline dioxygenase, EC 1.14.-.-
   dioxygen + aniline ⇌ NH4(+) + catechol  (intracellular)
   Genes: Hoch_2513

9. Acylamide aminohydrolase, EC 3.5.1.13, 3.5.1.4, 3.5.5.1
   H2O + benzamide ⇌ NH4(+) + benzoate  (intracellular)
   Genes: Hoch_0088 or Hoch_1943

10. Benzoyl phosphate phosphohydrolase, EC 3.6.1.7
   H2O + Benzoyl phosphate ⇌ 2 H(+) + benzoate + phosphate  (intracellular)
   Genes: Hoch_6574

11. benzoate:CoA ligase (AMP-forming), EC 6.2.1.25
   diphosphate(3-) + AMP + benzoyl-CoA ⇌ CoA + benzoate + ATP  (intracellular)
   Genes: MetaCyc_GI43_5133_MONOMER or MetaCyc_GI43_6582_MONOMER

12. benzoylformate carboxy-lyase (benzaldehyde-forming), EC 4.1.1.7
   H(+) + phenylglyoxylate ⇌ CO(2) + benzaldehyde  (intracellular)
   Genes: Hoch_1761

13. 4-Hydroxybenzoylformate carboxy-lyase, EC 4.1.1.7
   H(+) + 4-hydroxyphenylglyoxylate ⇌ CO(2) + 4-hydroxybenzaldehyde  (intracellular)
   Genes: Hoch_1761

14. anthranilyl-CoA,NADH:oxygen oxidoreductase (de-aromatizing), EC 1.14.13.40
   H2O + 2 NADP(+) + 2-Amino-5-oxo-cyclohex-1-enecarboxy-CoA ⇌ H(+) + anthraniloyl-CoA(4-) + dioxygen + 2 NADPH  (intracellular)
   Genes: Hoch_4888

15. anthranilyl-CoA,NADH:oxygen oxidoreductase (de-aromatizing), EC 1.14.13.40
   H2O + 2 NAD(+) + 2-Amino-5-oxo-cyclohex-1-enecarboxy-CoA ⇌ H(+) + 2 NADH(2-) + anthraniloyl-CoA(4-) + dioxygen  (intracellular)
   Genes: Hoch_4888

16. R07697, EC 1.14.-.-
   boric acid + phenol ⇌ phenylboronic acid + dioxygen  (intracellular)
   Genes: Hoch_2513

Subsystem: Aminobenzoate degradation